L-valine biosynthesis in Halopenitus persicus

Class: Amino-acid biosynthesis. Proteins placed by automatic annotation (unreviewed entries).

Sub-pathway: L-valine from pyruvate
Step 1 of 4: acetolactate synthase (EC 2.2.1.6). Genes: SAMN05216564_103355 (A0A1H3HNX4)
  2 pyruvate + H(+) = (2S)-2-acetolactate + CO2 [RHEA:25249]
Step 2 of 4: ketol-acid reductoisomerase (NADP(+)) (EC 1.1.1.86); ketol-acid reductoisomerase [NAD(P)(+)] (EC 1.1.1.383); ketol-acid reductoisomerase (NAD(+)) (EC 1.1.1.382). Genes: ilvC (SAMN05216564_103357, A0A1H3HNA1)
  (2R)-2,3-dihydroxy-3-methylbutanoate + NADP(+) = (2S)-2-acetolactate + NADPH + H(+) [RHEA:22068]
  (2R,3R)-2,3-dihydroxy-3-methylpentanoate + NADP(+) = (S)-2-ethyl-2-hydroxy-3-oxobutanoate + NADPH + H(+) [RHEA:13493]
  (2R)-2,3-dihydroxy-3-methylbutanoate + NAD(+) = (2S)-2-acetolactate + NADH + H(+) [RHEA:30627]
Step 3 of 4: dihydroxy-acid dehydratase (EC 4.2.1.9). Genes: ilvD (SAMN05216564_11160, A0A1H3N4N2)
  (2R)-2,3-dihydroxy-3-methylbutanoate = 3-methyl-2-oxobutanoate + H2O [RHEA:24809]
  (2R,3R)-2,3-dihydroxy-3-methylpentanoate = (S)-3-methyl-2-oxopentanoate + H2O [RHEA:27694]
Step 4 of 4: branched-chain-amino-acid transaminase (EC 2.6.1.42). Genes: ilvE (SAMN05216564_106164, A0A1H3KUC4)
  L-isoleucine + 2-oxoglutarate = (S)-3-methyl-2-oxopentanoate + L-glutamate [RHEA:24801]
  L-leucine + 2-oxoglutarate = 4-methyl-2-oxopentanoate + L-glutamate [RHEA:18321]
  L-valine + 2-oxoglutarate = 3-methyl-2-oxobutanoate + L-glutamate [RHEA:24813]

Not placed at a step:
Other members. Genes: SAMN05216564_103356 (A0A1H3HN78)
